Glycolysis / Gluconeogenesis - Roseivivax marinus
KEGG pathway rmh00010
Organism: Roseivivax marinus (Prokaryotes > Bacteria > Alphaproteobacteria > Roseivivax)
Projected from a reference pathway through KEGG orthologs, so not all of it need apply to this organism.
Class: Metabolism > Carbohydrate metabolism

Glycolysis is the process of converting glucose into pyruvate and generating small amounts of ATP (energy) and NADH (reducing power). It is a central pathway that produces important precursor metabolites: six-carbon compounds of glucose-6P and fructose-6P and three-carbon compounds of glycerone-P, glyceraldehyde-3P, glycerate-3P, phosphoenolpyruvate, and pyruvate. Acetyl-CoA, another important precursor metabolite, is produced by oxidative decarboxylation of pyruvate. When the enzyme genes of this pathway are examined in completely sequenced genomes, the reaction steps of three-carbon compounds from glycerone-P to pyruvate form a conserved core module, which is found in almost all organisms and which sometimes contains operon structures in bacterial genomes. Gluconeogenesis is a synthesis pathway of glucose from noncarbohydrate precursors. It is essentially a reversal of glycolysis with minor variations of alternative paths.

Gluconeogenesis, oxaloacetate => fructose-6P (module M00003, complete in this genome):
Step 1: Oxaloacetate => Phosphoenolpyruvate. ATP + Oxaloacetate <=> ADP + Phosphoenolpyruvate + CO2 (R00341, EC 4.1.1.49). Catalysed by phosphoenolpyruvate carboxykinase (ATP): LVO79_13375.
Step 2: Phosphoenolpyruvate <=> 2-Phospho-D-glycerate. 2-Phospho-D-glycerate <=> Phosphoenolpyruvate + H2O (R00658, EC 4.2.1.11). Catalysed by enolase 1/2/3: eno (LVO79_10865).
Step 3: 2-Phospho-D-glycerate <=> 3-Phospho-D-glycerate (R01518, EC 5.4.2.12). Catalysed by 2,3-bisphosphoglycerate-independent phosphoglycerate mutase: gpmI (LVO79_15960).
Step 4: 3-Phospho-D-glycerate <=> 3-Phospho-D-glyceroyl phosphate. ATP + 3-Phospho-D-glycerate <=> ADP + 3-Phospho-D-glyceroyl phosphate (R01512, EC 2.7.2.3). Catalysed by phosphoglycerate kinase: LVO79_04015.
Step 5: 3-Phospho-D-glyceroyl phosphate <=> D-Glyceraldehyde 3-phosphate. D-Glyceraldehyde 3-phosphate + Orthophosphate + NAD+ <=> 3-Phospho-D-glyceroyl phosphate + NADH + H+ (R01061, EC 1.2.1.12). Catalysed by glyceraldehyde 3-phosphate dehydrogenase (phosphorylating): gap (LVO79_06495), gap (LVO79_08430), LVO79_12090.
Step 6: D-Glyceraldehyde 3-phosphate <=> Glycerone phosphate (R01015, EC 5.3.1.1). Catalysed by triosephosphate isomerase (TIM): tpiA (LVO79_05240).
Step 7: Glycerone phosphate + D-Glyceraldehyde 3-phosphate <=> D-Fructose 1,6-bisphosphate. D-Fructose 1,6-bisphosphate <=> Glycerone phosphate + D-Glyceraldehyde 3-phosphate (R01068, EC 4.1.2.13). Catalysed by fructose-bisphosphate aldolase, class I: LVO79_10000.
Step 8: D-Fructose 1,6-bisphosphate => D-Fructose 6-phosphate. D-Fructose 1,6-bisphosphate + H2O <=> D-Fructose 6-phosphate + Orthophosphate (R00762, EC 3.1.3.11). Catalysed by fructose-1,6-bisphosphatase II / sedoheptulose-1,7-bisphosphatase: glpX (LVO79_05480).

Pyruvate oxidation, pyruvate => acetyl-CoA (module M00307, complete in this genome):
Step 1: Pyruvate + Thiamin diphosphate => 2-(alpha-Hydroxyethyl)thiamine diphosphate. Pyruvate + Thiamin diphosphate <=> 2-(alpha-Hydroxyethyl)thiamine diphosphate + CO2 (R00014, EC 1.2.4.1). Catalysed by pyruvate dehydrogenase E1 component subunit alpha: pdhA (LVO79_11880); pyruvate dehydrogenase E1 component subunit beta: LVO79_11875; pyruvate dehydrogenase E1 component: aceE (LVO79_00290).
Step 2: 2-(alpha-Hydroxyethyl)thiamine diphosphate + Enzyme N6-(lipoyl)lysine <=> [Dihydrolipoyllysine-residue acetyltransferase] S-acetyldihydrolipoyllysine + Thiamin diphosphate (R03270, EC 1.2.4.1). Catalysed by pyruvate dehydrogenase E1 component subunit alpha: pdhA; pyruvate dehydrogenase E1 component subunit beta: LVO79_11875; pyruvate dehydrogenase E1 component: aceE.
Step 3: [Dihydrolipoyllysine-residue acetyltransferase] S-acetyldihydrolipoyllysine <=> Acetyl-CoA + Enzyme N6-(dihydrolipoyl)lysine. Acetyl-CoA + Enzyme N6-(dihydrolipoyl)lysine <=> CoA + [Dihydrolipoyllysine-residue acetyltransferase] S-acetyldihydrolipoyllysine (R02569, EC 2.3.1.12). Catalysed by pyruvate dehydrogenase E2 component (dihydrolipoyllysine-residue acetyltransferase): aceF (LVO79_00295).
* Alternative to steps 1-3: Pyruvate => Acetyl-CoA. Pyruvate + CoA + NAD+ <=> Acetyl-CoA + CO2 + NADH + H+ (R00209, EC 1.2.1.104). Catalysed by pyruvate dehydrogenase E1 component subunit alpha: pdhA; pyruvate dehydrogenase E1 component subunit beta: LVO79_11875; pyruvate dehydrogenase E1 component: aceE; dihydrolipoyl dehydrogenase: lpdA (LVO79_00300), lpdA (LVO79_00995); pyruvate dehydrogenase E2 component (dihydrolipoyllysine-residue acetyltransferase): aceF.
Step 4: Enzyme N6-(dihydrolipoyl)lysine <=> Enzyme N6-(lipoyl)lysine. Enzyme N6-(dihydrolipoyl)lysine + NAD+ <=> Enzyme N6-(lipoyl)lysine + NADH + H+ (R07618, EC 1.8.1.4). Catalysed by dihydrolipoyl dehydrogenase: lpdA.

Glycolysis (Embden-Meyerhof pathway), glucose => pyruvate (module M00001, partly present):
Step 1: alpha-D-Glucose => alpha-D-Glucose 6-phosphate. ATP + alpha-D-Glucose <=> ADP + alpha-D-Glucose 6-phosphate (R01786, EC 2.7.1.2). Catalysed by glucokinase: LVO79_07715.
Step 2: alpha-D-Glucose 6-phosphate <=> D-Fructose 6-phosphate (R13199, EC 5.3.1.9). Catalysed by glucose-6-phosphate isomerase: pgi (LVO79_10805).
Step 3: D-Fructose 6-phosphate => D-Fructose 1,6-bisphosphate. Reaction R00756 or R05805. No gene is listed for this step.
Step 4: D-Fructose 1,6-bisphosphate <=> Glycerone phosphate + D-Glyceraldehyde 3-phosphate. Reaction R01068 (LVO79_10000), as in step 7 of module M00003.
Step 5: Glycerone phosphate <=> D-Glyceraldehyde 3-phosphate. Reaction R01015 (tpiA), as in step 6 of module M00003.
Step 6: D-Glyceraldehyde 3-phosphate <=> 3-Phospho-D-glyceroyl phosphate. Reaction R01061 (gap, LVO79_12090), as in step 5 of module M00003.
Step 7: 3-Phospho-D-glyceroyl phosphate <=> 3-Phospho-D-glycerate. Reaction R01512 (LVO79_04015), as in step 4 of module M00003.
Step 8: 3-Phospho-D-glycerate <=> 2-Phospho-D-glycerate. Reaction R01518 (gpmI), as in step 3 of module M00003.
Step 9: 2-Phospho-D-glycerate <=> Phosphoenolpyruvate. Reaction R00658 (eno), as in step 2 of module M00003.
Step 10: Phosphoenolpyruvate => Pyruvate. ATP + Pyruvate <=> ADP + Phosphoenolpyruvate (R00200, EC 2.7.1.40). Catalysed by pyruvate kinase: pyk (LVO79_03540).

Further reactions:
* alpha-D-Glucose <=> beta-D-Glucose (R01602, EC 5.1.3.3). Catalysed by aldose 1-epimerase: LVO79_06505.
* beta-D-Glucose => beta-D-Glucose 6-phosphate. ATP + beta-D-Glucose <=> ADP + beta-D-Glucose 6-phosphate (R01600, EC 2.7.1.2). Catalysed by glucokinase: LVO79_07715.
* alpha-D-Glucose 6-phosphate <=> beta-D-Glucose 6-phosphate (R02739, EC 5.3.1.9). Catalysed by glucose-6-phosphate isomerase: pgi.
* alpha-D-Glucose 6-phosphate <=> beta-D-Fructose 6-phosphate (R02740, EC 5.3.1.9). Catalysed by glucose-6-phosphate isomerase: pgi.
* Pyruvate <=> Phosphoenolpyruvate. ATP + Pyruvate + Orthophosphate <=> AMP + Phosphoenolpyruvate + Diphosphate (R00206, EC 2.7.9.1). Catalysed by pyruvate, orthophosphate dikinase: LVO79_08810.
* Acetate => Acetyl-CoA. ATP + Acetate + CoA <=> AMP + Diphosphate + Acetyl-CoA (R00235, EC 6.2.1.1). Catalysed by acetyl-CoA synthetase: acs (LVO79_03895), LVO79_04095.
* Acetaldehyde <=> Acetate. Acetaldehyde + NAD+ + H2O <=> Acetate + NADH + H+ (R00710, EC 1.2.1.3). Catalysed by aldehyde dehydrogenase (NAD+): LVO79_09275, LVO79_10250, LVO79_19740.
* Ethanol <=> Acetaldehyde. Ethanol + NAD+ <=> Acetaldehyde + NADH + H+ (R00754, EC 1.1.1.1). Catalysed by S-(hydroxymethyl)glutathione dehydrogenase / alcohol dehydrogenase: LVO79_15725, LVO79_17290.
* D-Glucose 1-phosphate <=> alpha-D-Glucose 6-phosphate (R00959, EC 5.4.2.2). Catalysed by phosphoglucomutase: LVO79_08215.

Modules complete in this genome:
* Glycolysis, core module involving three-carbon compounds (M00002)
* Gluconeogenesis, oxaloacetate => fructose-6P (M00003)
* Pyruvate oxidation, pyruvate => acetyl-CoA (M00307)
